Gut microbiome atlas model msp_2209: Purine metabolism
Organism: unclassified Succinatimonas (metagenomic species pangenome msp_2209)
37 reactions.
The model file names no subsystems; reactions are grouped by the subsystem or pathway that their identifiers have in BiGG, VMH, KEGG or MetaCyc, so a group may be only a fragment of its pathway.

1. ATP pyrophosphate-lyase (cyclizing) (rxn00065), EC 4.6.1.1
   ATP -> PPi + cAMP  (cytosol)

2. Adenosine 3',5'-phosphate 5'-nucleotidohydrolase (rxn00140), EC 3.1.4.17
   H2O + cAMP -> AMP  (cytosol)

3. AMP phosphoribohydrolase (rxn00131), EC 3.2.2.4
   H2O + AMP <-> ribose-5-phosphate + Adenine  (cytosol)

4. AMP:pyrophosphate phosphoribosyltransferase (rxn00139), EC 2.4.2.7, 2.4.2.8
   PRPP + Adenine -> PPi + AMP  (cytosol)

5. Adenosine ribohydrolase (rxn00927), EC 3.2.2.1, 3.2.2.7, 3.2.2.8
   H2O + Adenosine <-> D-Ribose + Adenine  (cytosol)

6. Guanosine ribohydrolase (rxn01226), EC 3.2.2.1, 3.2.2.8
   H2O + Guanosine <-> D-Ribose + Guanine  (cytosol)

7. Inosine ribohydrolase (rxn01299), EC 3.2.2.1, 3.2.2.2, 3.2.2.8
   H2O + Inosine <-> D-Ribose + HYXN  (cytosol)

8. Xanthosine ribohydrolase (rxn01545), EC 3.2.2.1, 3.2.2.8
   H2O + Xanthosine <-> D-Ribose + XAN  (cytosol)

9. XMP:pyrophosphate phosphoribosyltransferase (rxn01544), EC 2.4.2.22, 2.4.2.8
   PRPP + XAN -> PPi + XMP  (cytosol)

10. IMP:NAD+ oxidoreductase (rxn00834), EC 1.1.1.205
   H2O + NAD + IMP <-> NADH + H+ + XMP  (cytosol)

11. Xanthosine-5'-phosphate:ammonia ligase (AMP-forming) (rxn00916), EC 6.3.4.1, 6.3.5.2
   ATP + NH3 + XMP <-> PPi + AMP + H+ + GMP  (cytosol)

12. ATP:(d)GMP phosphotransferase (rxn00239), EC 2.7.4.8
   ATP + GMP <-> ADP + GDP  (cytosol)

13. Guanosine 5'-monophosphate phosphohydrolase (rxn00913), EC 3.1.3.5, 3.1.3.5
   H2O + GMP -> Phosphate + H+ + Guanosine  (cytosol)

14. Xanthosine-5'-phosphate:L-glutamine amido-ligase (AMP-forming) (rxn00917), EC 6.3.5.2
   H2O + ATP + L-Glutamine + XMP -> PPi + AMP + L-Glutamate + H+ + GMP  (cytosol)

15. Xanthosine 5'-phosphate phosphohydrolase (rxn01961), EC 3.1.3.5, 3.1.3.5
   H2O + XMP -> Phosphate + H+ + Xanthosine  (cytosol)

16. IMP:pyrophosphate phosphoribosyltransferase (rxn00836), EC 2.4.2.8
   PRPP + HYXN -> PPi + IMP  (cytosol)

17. Inosine 5'-monophosphate phosphohydrolase (rxn00831), EC 3.1.3.5, 3.1.3.5
   H2O + IMP -> Phosphate + H+ + Inosine  (cytosol)

18. GMP:pyrophosphate phosphoribosyltransferase (rxn00915), EC 2.4.2.7, 2.4.2.8, 2.4.2.22
   PRPP + Guanine -> PPi + GMP  (cytosol)

19. Deoxyguanosine:orthophosphate ribosyltransferase (rxn01446), EC 2.4.2.1, 2.4.2.4
   Phosphate + H+ + Deoxyguanosine <-> Guanine + deoxyribose-1-phosphate  (cytosol)

20. Adenosine 5'-monophosphate phosphohydrolase (rxn00132), EC 3.1.3.5, 3.1.3.5
   H2O + AMP -> Phosphate + H+ + Adenosine  (cytosol)

21. ATP:adenosine 5'-phosphotransferase (rxn00134), EC 2.7.1.20, 2.7.1.74
   ATP + Adenosine -> ADP + AMP  (cytosol)

22. GTP:pyruvate O2-phosphotransferase (rxn00304), EC 2.7.1.40
   GDP + Phosphoenolpyruvate -> Pyruvate + GTP  (cytosol)

23. GTP pyrophosphate-lyase (cyclizing) (rxn00307), EC 4.6.1.1, 4.6.1.2
   GTP -> PPi + cGMP  (cytosol)

24. 5-Phosphoribosylamine:pyrophosphate phosphoribosyltransferase (rxn00790), EC 2.4.2.14
   H2O + L-Glutamine + PRPP -> PPi + L-Glutamate + 5-Phosphoribosylamine  (cytosol)

25. 5-Phospho-D-ribosylamine:glycine ligase (ADP-forming) (rxn02895), EC 6.3.4.13
   ATP + Glycine + 5-Phosphoribosylamine -> ADP + Phosphate + H+ + GAR  (cytosol)

26. 2'-Deoxyguanosine 5'-monophosphate phosphohydrolase (rxn01445), EC 3.1.3.5, 3.1.3.5
   H2O + dGMP -> Phosphate + H+ + Deoxyguanosine  (cytosol)

27. dGTP triphosphohydrolase (rxn01352), EC 3.1.5.1
   H+ + Deoxyguanosine + Triphosphate -> H2O + dGTP  (cytosol)

28. ATP:(d)GMP phosphotransferase (rxn01509), EC 2.7.4.12, 2.7.4.8
   ATP + dGMP <-> ADP + dGDP  (cytosol)

29. 2',3'-Cyclic AMP 3'-nucleotidohydrolase (rxn02521), EC 3.1.4.16
   H2O + 2',3'-Cyclic AMP -> 3'-AMP  (cytosol)

30. 3'-Adenosine monophosphate phosphohydrolase (rxn01139), EC 3.1.3.6
   H2O + 3'-AMP -> Phosphate + H+ + Adenosine  (cytosol)

31. 1-(5'-Phosphoribosyl)-5-amino-4-imidazolecarboxamide:pyrophosphate (rxn03039), EC 2.4.2.7
   PRPP + 5-Amino-4-imidazolecarboxyamide -> PPi + AICAR  (cytosol)

32. 5'-Phosphoribosylformylglycinamide:L-glutamine amido-ligase (rxn03084), EC 6.3.5.3
   H2O + ATP + L-Glutamine + N-Formyl-GAR -> ADP + Phosphate + L-Glutamate + H+ + 5'-Phosphoribosylformylglycinamidine  (cytosol)

33. 2-(Formamido)-N1-(5-phosphoribosyl)acetamidine cyclo-ligase (rxn02937), EC 6.3.3.1
   ATP + 5'-Phosphoribosylformylglycinamidine <-> ADP + Phosphate + H+ + AIR  (cytosol)

34. 2',3'-Cyclic GMP 3'-nucleotidohydrolase (rxn03483), EC 3.1.4.16
   H2O + 2',3'-Cyclic GMP -> Gp  (cytosol)

35. Guanosine 3'-phosphate phosphohydrolase (rxn01549), EC 3.1.3.6
   H2O + Gp -> Phosphate + H+ + Guanosine  (cytosol)

36. Ribonucleotide reductase: GDP (rxn05233), EC 1.17.4.1
   GDP + trdrd -> H2O + dGDP + trdox  (cytosol)

37. Ribonucleotide reductase: GTP (rxn05234), EC 1.17.4.2
   GTP + trdrd -> H2O + dGTP + trdox  (cytosol)